Polypeptide chain elongation in Galactobacter valiniphilus

Class: Protein biosynthesis. Proteins placed by automatic annotation (unreviewed entries).

Other members. Genes: efp (DWB68_03615, A0A399JDN9)
